L-proline degradation into L-glutamate in Cytobacillus kochii

Class: Amino-acid degradation. Proteins placed by automatic annotation (unreviewed entries).

Sub-pathway: L-glutamate from L-proline
Step 1 of 2: proline dehydrogenase (EC 1.5.5.2). Genes: CKF48_03550 (A0A248TE95)
  L-proline + a quinone = (S)-1-pyrroline-5-carboxylate + a quinol + H(+) [RHEA:23784]
Step 2 of 2: L-glutamate gamma-semialdehyde dehydrogenase (EC 1.2.1.88). Genes: pruA (CKF48_04285, A0A248TEH7), pruA (CKF48_07125, A0A248TG12)
  L-glutamate 5-semialdehyde + NAD(+) + H2O = L-glutamate + NADH + 2 H(+) [RHEA:30235]
